Organism: Secale cereale
Source: MapMan bin assignment (PLAZA 5.0)

Genes assigned to this bin (9):
GWHGASIY002428, GWHGASIY002918, GWHGASIY002926, GWHGASIY020792, GWHGASIY030279, GWHGASIY030576, GWHGASIY033103, GWHGASIY035673, GWHGASIY040004

MapMan bin: Protein homeostasis > proteolysis > metallopeptidase activities > M10-class metalloprotease (Matrixin)
Identifier: 19.4.5.3
Parent bin: Protein homeostasis > proteolysis > metallopeptidase activities
